Polypeptide chain elongation in Comamonas kerstersii

Class: Protein biosynthesis. Proteins placed by automatic annotation (unreviewed entries).

Other members. Genes: efp (AS359_07045, A0A0W7YWZ7)
